# Pentose phosphate pathway - Hydrogenophaga pseudoflava
KEGG pathway hpse00030
Organism: Hydrogenophaga pseudoflava (Prokaryotes > Bacteria > Betaproteobacteria > Hydrogenophaga)
Derived from the reference map by orthology, which does not show that the pathway is active here.
Class: Metabolism > Carbohydrate metabolism

## Pentose phosphate pathway, non-oxidative phase, fructose-6P => ribose-5P (module M00007, complete in this genome)
(1) D-Fructose 6-phosphate + D-Glyceraldehyde 3-phosphate <=> D-Erythrose 4-phosphate + D-Xylulose 5-phosphate (R01067, EC 2.2.1.1). Catalysed by transketolase: tktA1 (HPF_06205), tktA2 (HPF_22900).
(2) D-Erythrose 4-phosphate + D-Fructose 6-phosphate <=> Sedoheptulose 7-phosphate + D-Glyceraldehyde 3-phosphate. Sedoheptulose 7-phosphate + D-Glyceraldehyde 3-phosphate <=> D-Erythrose 4-phosphate + D-Fructose 6-phosphate (R08575, EC 2.2.1.2). Catalysed by transaldolase: tal (HPF_19955).
(3) Sedoheptulose 7-phosphate + D-Glyceraldehyde 3-phosphate <=> D-Ribose 5-phosphate + D-Xylulose 5-phosphate (R01641, EC 2.2.1.1). Catalysed by transketolase: tktA1, tktA2.
(4) D-Xylulose 5-phosphate <=> D-Ribulose 5-phosphate. D-Ribulose 5-phosphate <=> D-Xylulose 5-phosphate (R01529, EC 5.1.3.1). Catalysed by ribulose-phosphate 3-epimerase: rpe1 (HPF_06190), rpe2 (HPF_21630).
(5) D-Ribulose 5-phosphate <=> D-Ribose 5-phosphate. D-Ribose 5-phosphate <=> D-Ribulose 5-phosphate (R01056, EC 5.3.1.6). Catalysed by ribose 5-phosphate isomerase A: rpiA (HPF_14625).

## Entner-Doudoroff pathway, glucose-6P => glyceraldehyde-3P + pyruvate (module M00008, complete in this genome)
(1) beta-D-Glucose 6-phosphate => D-Glucono-1,5-lactone 6-phosphate. beta-D-Glucose 6-phosphate + NADP+ <=> D-Glucono-1,5-lactone 6-phosphate + NADPH + H+ (R02736, EC 1.1.1.363, 1.1.1.49). Catalysed by glucose-6-phosphate 1-dehydrogenase: zwf (HPF_08870).
(2) D-Glucono-1,5-lactone 6-phosphate => 6-Phospho-D-gluconate. D-Glucono-1,5-lactone 6-phosphate + H2O <=> 6-Phospho-D-gluconate (R02035, EC 3.1.1.31). Catalysed by 6-phosphogluconolactonase: pgl (HPF_08865).
(3) 6-Phospho-D-gluconate => 2-Dehydro-3-deoxy-6-phospho-D-gluconate. 6-Phospho-D-gluconate <=> 2-Dehydro-3-deoxy-6-phospho-D-gluconate + H2O (R02036, EC 4.2.1.12). Catalysed by phosphogluconate dehydratase: edd (HPF_08860).
(4) 2-Dehydro-3-deoxy-6-phospho-D-gluconate <=> D-Glyceraldehyde 3-phosphate + Pyruvate (R05605, EC 4.1.2.14). Catalysed by 2-dehydro-3-deoxyphosphogluconate aldolase / (4S)-4-hydroxy-2-oxoglutarate aldolase: eda (HPF_08855).

## Pentose phosphate pathway (Pentose phosphate cycle) (module M00004, partly present)
(1) beta-D-Glucose 6-phosphate => D-Glucono-1,5-lactone 6-phosphate. Reaction R02736 (zwf), as in step 1 of module M00008. Alternatively: beta-D-Glucose 6-phosphate + NAD+ <=> D-Glucono-1,5-lactone 6-phosphate + NADH + H+ (R10907, EC 1.1.1.363). Catalysed by glucose-6-phosphate 1-dehydrogenase: zwf.
(2) D-Glucono-1,5-lactone 6-phosphate => 6-Phospho-D-gluconate. Reaction R02035 (pgl), as in step 2 of module M00008.
(3) 6-Phospho-D-gluconate => D-Ribulose 5-phosphate. Reaction R01528 or R10221. No gene is listed for this step.
(4) D-Ribulose 5-phosphate <=> D-Xylulose 5-phosphate. Reaction R01529 (rpe1, rpe2), as in step 4 of module M00007.
(5) From the product of step 3: D-Ribulose 5-phosphate <=> D-Ribose 5-phosphate. Reaction R01056 (rpiA), as in step 5 of module M00007.
(6) D-Ribose 5-phosphate + D-Xylulose 5-phosphate <=> Sedoheptulose 7-phosphate + D-Glyceraldehyde 3-phosphate. Reaction R01641 (tktA1, tktA2), as in step 3 of module M00007.
(7) Sedoheptulose 7-phosphate + D-Glyceraldehyde 3-phosphate <=> D-Erythrose 4-phosphate + D-Fructose 6-phosphate. Reaction R08575 (tal), as in step 2 of module M00007.
(8) D-Erythrose 4-phosphate + D-Xylulose 5-phosphate <=> D-Fructose 6-phosphate + D-Glyceraldehyde 3-phosphate. Reaction R01067 (tktA1, tktA2), as in step 1 of module M00007.
(9) D-Fructose 6-phosphate <=> alpha-D-Glucose 6-phosphate. alpha-D-Glucose 6-phosphate <=> D-Fructose 6-phosphate (R13199, EC 5.3.1.9). Catalysed by glucose-6-phosphate isomerase: pgi (HPF_08850).
(10) alpha-D-Glucose 6-phosphate <=> beta-D-Glucose 6-phosphate (R02739, EC 5.3.1.9). Catalysed by glucose-6-phosphate isomerase: pgi.

## Formaldehyde assimilation, ribulose monophosphate pathway (module M00345, partly present)
(1) D-Ribulose 5-phosphate + Formaldehyde <=> D-arabino-Hex-3-ulose 6-phosphate. Reaction R05338. No gene is listed for this step.
(2) D-arabino-Hex-3-ulose 6-phosphate <=> D-Fructose 6-phosphate. Reaction R05339. No gene is listed for this step.
(3) D-Fructose 6-phosphate => D-Fructose 1,6-bisphosphate. ATP + D-Fructose 6-phosphate <=> ADP + D-Fructose 1,6-bisphosphate (R00756, EC 2.7.1.11). Catalysed by 6-phosphofructokinase 2: pfkB (HPF_22920); ATP-dependent phosphofructokinase / diphosphate-dependent phosphofructokinase: pfp (HPF_04940).
(4) D-Fructose 1,6-bisphosphate <=> D-Glyceraldehyde 3-phosphate. D-Fructose 1,6-bisphosphate <=> Glycerone phosphate + D-Glyceraldehyde 3-phosphate (R01068, EC 4.1.2.13). Catalysed by fructose-bisphosphate aldolase, class II: fda1 (HPF_06225), fda2 (HPF_22300).

## Further reactions
- D-Ribose 5-phosphate <=> 5-Phospho-alpha-D-ribose 1-diphosphate. ATP + D-Ribose 5-phosphate <=> AMP + 5-Phospho-alpha-D-ribose 1-diphosphate (R01049, EC 2.7.6.1). Catalysed by ribose-phosphate pyrophosphokinase: prs1 (HPF_06560), prs2 (HPF_14810).
- D-Glyceraldehyde => D-Glycerate. D-Glyceraldehyde + H2O + Oxidized ferredoxin <=> D-Glycerate + H+ + Reduced ferredoxin (R08571, EC 1.2.7.5). Catalysed by aldehyde:ferredoxin oxidoreductase: ydhV (HPF_17405).
- D-Fructose 6-phosphate <=> D-Fructose 1,6-bisphosphate. Diphosphate + D-Fructose 6-phosphate <=> Orthophosphate + D-Fructose 1,6-bisphosphate (R00764, EC 2.7.1.90). Catalysed by ATP-dependent phosphofructokinase / diphosphate-dependent phosphofructokinase: pfp.
- D-Fructose 1,6-bisphosphate => D-Fructose 6-phosphate. D-Fructose 1,6-bisphosphate + H2O <=> D-Fructose 6-phosphate + Orthophosphate (R00762, EC 3.1.3.11). Catalysed by fructose-1,6-bisphosphatase I / sedoheptulose-1,7-bisphosphatase: fbp1 (HPF_06195); fructose-1,6-bisphosphatase I: fbp2 (HPF_07215).
- alpha-D-Glucose 6-phosphate <=> beta-D-Fructose 6-phosphate (R02740, EC 5.3.1.9). Catalysed by glucose-6-phosphate isomerase: pgi.
- D-Gluconic acid => 6-Phospho-D-gluconate. ATP + D-Gluconic acid <=> ADP + 6-Phospho-D-gluconate (R01737, EC 2.7.1.12). Catalysed by gluconokinase: gntK (HPF_08725).
- D-Gluconic acid <=> 2-Keto-D-gluconic acid. D-Gluconic acid + NADP+ <=> 2-Keto-D-gluconic acid + NADPH + H+ (R01739, EC 1.1.1.215). Catalysed by glyoxylate/hydroxypyruvate/2-ketogluconate reductase: ghrB2 (HPF_08265).
- D-Glycerate => 2-Phospho-D-glycerate. D-Glycerate + ATP <=> 2-Phospho-D-glycerate + ADP (R08572, EC 2.7.1.165). Catalysed by glycerate 2-kinase: ttuD1 (HPF_05450), ttuD2 (HPF_15925).
- D-Glucono-1,5-lactone => D-Gluconic acid. D-Glucono-1,5-lactone + H2O <=> D-Gluconic acid (R01519, EC 3.1.1.17). Catalysed by gluconolactonase: HPF_08000.
- alpha-D-Ribose 1-phosphate <=> D-Ribose 5-phosphate (R01057, EC 5.4.2.2). Catalysed by phosphoglucomutase: pgm (HPF_02260).

## Modules complete in this genome
- PRPP biosynthesis, ribose-5P => PRPP (M00005)
- Pentose phosphate pathway, non-oxidative phase, fructose-6P => ribose-5P (M00007)
- Entner-Doudoroff pathway, glucose-6P => glyceraldehyde-3P + pyruvate (M00008)
